TNF-related weak inducer of apoptosis (TWEAK) signaling
Sus scrofa pathway, WikiPathways WP2036
This pathway was inferred from Homo sapiens pathway WP2036.gpml (WP2036_r137884) with a 92.0% conversion rate.
Classified as: neoplastic cell; osteoblast; endothelial cell; tumor necrosis factor superfamily mediated signaling pathway

TNF related weak inducer of apoptosis (TWEAK) is a small pleiotropic cytokine of the TNF super family and its gene is located at chromosome 17p13.1. TWEAK has been reported to be expressed in tissues that include heart, brain, kidney and also in mononuclear blood cells. The multiple biological activities of TWEAK include stimulation of cell growth and angiogenesis, induction of inflammatory cytokines, and stimulation of apoptosis. It has been shown to be involved in the induction of cellular proliferation in liver cells, osteoblasts, astrocytes, synoviocytes, kidney cells and skeletal muscles. Furthermore, TWEAK plays a substantial role in cellular differentiation in osteoclasts. TWEAK induces glioma cell survival via imparting resistance to cytotoxic agents. It imparts its downstream signaling events by binding to its receptor, FGF inducible 14 protein (Fn14). Two modes of TWEAK-Fn14 (ligand-receptor) interactions have been proposed (i) the ligand dependent interaction which involves the higher concentration of homotrimeric TWEAK, that binds to low concentration of Fn14 in a heterohexameric complex (ii) ligand-independent interaction when the ligand concentration is lower than the receptor concentration which induces the ligand independent interaction. The receptors homotrimerize to activate the downstream events. The signaling cascades reported under TWEAK-Fn14 interactions are the canonical and noncanonical NF-κB pathways and the MAPK pathway. There has been a report on crosstalk between Wnt and TWEAK pathways. In myoblasts the PI3K-AKT module has been reported to be inhibited under TWEAK stimulus. AKT phosprorylation leads to the activation of GSK3β resulting in increase of phospho-GSk3β and active β-catenin1 (CTNNB1) (dephosphorylated) levels. GSK3β and β-catenin1 remain associated in the cytoplasm, phosphorylation of GSK3β leads to the dissociation of β-catenin1 (dephosphorylated) resulting in the nuclear translocation of the protein. Despite of reports on TWEAK binding to other receptors including CD163 and DR3 the downstream events following the binding is yet to be established. The data provided by us would foster enormous avenues for further studies on TWEAK associated proteins and the related disorders such as cancer and autoimmune diseases. The data would enable therapeutic studies by selecting the pathological events and the simultaneous production of blocking agents. Despite the minimal amount of data, ours can also be used in the overlay of various high throughput data enabling pathway analysis and can be accessed by any pathway resource to generate a customized pathway.

Please access this pathway at NetSlim database.

If you use this pathway, please cite Bhattacharjee2012 paper (see below).

Proteins on this pathway have targeted assays available via the CPTAC Assay Portal.

Steps of the pathway (the order is not curated; it follows the arrows of the diagram):
1. TNFRSF12A -> RIPK1 (dashed line)
2. TRAF2 -| FADD
3. FADD -> CASP8
4. CASP8 -> CASP8 (dashed line)
5. CASP8 -> CASP3 (dashed line)
6. CASP8 -> CASP7 (dashed line)
7. BIRC2 -> Lysosomal degradation (dashed line)
8. Lysosomal degradation -> EC
9. Lysosomal degradation -> CY
10. Lysosomal degradation -> MAP3K14 (dashed line)
11. MAP3K14 -> CHUK {P} (dashed line)
12. CHUK {P} -> RELB (dashed line)
13. RELB -> RELB (dashed line)
14. RELB drives transcription or translation of TNF RNA
15. TNF RNA -> TNF (dashed line)
16. TNF -> TNF (dashed line)
17. BIRC3 (LOC100622590) -> MMP9 RNA (dashed line)
18. AKT1 {P} -> GSK3B {P} (dashed line)
19. GSK3B {P} -> CTNNB1 {DeP}
20. CTNNB1 {DeP} -> CTNNB1 (dashed line)
21. CTNNB1 -> Proliferation (dashed line)
22. RAC1 -> CHUK {P} (dashed line)
23. MAP3K7 {P} -> CHUK {P} (dashed line)
24. IKBKB {P} -> NFKBIA {P} (dashed line)
25. (NFKBIB, NFKBIA {P}) -> Degradation (dashed line)
26. NFKBIB -> NFKB1
27. NFKB1 -> NFKB1 (dashed line)
28. MAPK9 {P} -> JUN (dashed line)
29. JUN -> Proliferation + Stabilization of MAP3K14 + MAP3K14 + NU + CY (dashed line)
30. NFKB2 -> (RELB, NFKB2) (dashed line)
31. RELA {P} -> RELA {P} (dashed line)
32. RELA {P} -> HDAC1
33. RELA {P} drives transcription or translation of (IL6 RNA, MMP9 RNA, CCL2 RNA, CCL5 RNA)
34. IL6 RNA -> Proliferation (dashed line)
35. CCL5 RNA -> (Myotubes); Proliferation; (Renal tubular cells) (dashed line)

Also drawn, without a connecting line: TRIM63; RAF1

Gene products (42): RAF1, RELB, NFKB1, TRAF1, NFKB2, IKBKB, IL6, MAP3K14, TRAF3, MAPK3, HDAC1, TNFRSF12A, RAC1, TNFSF12, TRAF2, BIRC2, CASP8, FADD, MAPK1, NFKBIB, RIPK1, AKT2, TRAF5, AKT1, CHUK, NFKBIA, CTNNB1, CCL5, MMP9, MAP3K7, MAPK8, MAPK9, RELA, GSK3B, MAPK14, CASP3, CCL2, CASP7, JUN, TRIM63, TNF, LOC100622590

Linked pathways: Apoptosis; Proteosome degradation
Diagram labels: LEGEND; mRNA; Protein; Enzyme complex; Protein-protein interaction; Protein-protein dissociation; Leads to through unknown mechanism; Positive regulation of gene expression; Negative regulation of gene expression; Auto catalysis; Acetylation; Deacetylation; Phosphorylation; Dephosphorylation; Sumoylation; Label; Desumoylation; Ubiquitination; in skeletal myotubes; Deubiquitination; Methylation; Demethylation; Palmitoylation; Proteolytic cleavage; Inhibition; Transport; Induced activation; Induced catalysis; Translocation; Plasma membrane; Cytoplasm; Extracellular; Endosome; Endoplasmic reticulum; Golgi apparatus; Mitochondrion; Nucleus
References:
- Bhattacharjee M et al. (2012) A Bioinformatics Resource for TWEAK-Fn14 Signaling Pathway. J Signal Transduct. PMID 22649723